L-isoleucine biosynthesis in Brevundimonas variabilis

Class: Amino-acid biosynthesis. Proteins placed by automatic annotation (unreviewed entries).

Sub-pathway: 2-oxobutanoate from L-threonine
Step 1 of 1: threonine ammonia-lyase (EC 4.3.1.19). Genes: ilvA (GGR13_000641, A0A7W9CGC8)
  L-threonine = 2-oxobutanoate + NH4(+) [RHEA:22108]

Sub-pathway: L-isoleucine from 2-oxobutanoate
Step 1 of 4: acetolactate synthase (EC 2.2.1.6). Genes: GGR13_002392 (A0A7W9FEZ1)
  2 pyruvate + H(+) = (2S)-2-acetolactate + CO2 [RHEA:25249]
Step 2 of 4: ketol-acid reductoisomerase (NADP(+)) (EC 1.1.1.86); ketol-acid reductoisomerase [NAD(P)(+)] (EC 1.1.1.383). Genes: ilvC (GGR13_001372, A0A7W9CI33), ilvC (GGR13_002391, A0A7W9CJF9)
  (2R)-2,3-dihydroxy-3-methylbutanoate + NADP(+) = (2S)-2-acetolactate + NADPH + H(+) [RHEA:22068]
  (2R,3R)-2,3-dihydroxy-3-methylpentanoate + NADP(+) = (S)-2-ethyl-2-hydroxy-3-oxobutanoate + NADPH + H(+) [RHEA:13493]
Step 4 of 4: branched-chain-amino-acid transaminase (EC 2.6.1.42). Genes: ilvE (GGR13_002426, A0A7W9FGU8)
  L-valine + 2-oxoglutarate = 3-methyl-2-oxobutanoate + L-glutamate [RHEA:24813]
  L-leucine + 2-oxoglutarate = 4-methyl-2-oxopentanoate + L-glutamate [RHEA:18321]
  L-isoleucine + 2-oxoglutarate = (S)-3-methyl-2-oxopentanoate + L-glutamate [RHEA:24801]
